MapMan bin: Amino acid metabolism > degradation > aromatic amino acid > aromatic amino acid decarboxylase
Species: Lotus japonicus
Database: MapMan bin assignment (PLAZA 5.0)
Identifier: 4.2.8.3
Parent bin: Amino acid metabolism > degradation > aromatic amino acid

Genes assigned to this bin (2):
- Lj3g0026391
- Lj6g0010206
